Organism: Marchantia polymorpha
Source: MapMan bin assignment (PLAZA 5.0)

Genes assigned to this bin (2):
- Mapoly0011s0052
- Mapoly0098s0029

MapMan bin: Nutrient uptake > metal homeostasis > iron > chelation-based strategy uptake > ferric cation-chelator transporter (YSL)
Identifier: 25.4.2.2.2
Parent bin: Nutrient uptake > metal homeostasis > iron > chelation-based strategy uptake
